# LOC104106347 targets

Organism: Nicotiana tomentosiformis
Source: PlantRegMap

Genes with the motif in their promoter (1064):
atpA, LOC104084450, LOC104084456, LOC104084497, LOC104084612, LOC104084614, LOC104084617, LOC104084618, LOC104084767, LOC104084838, LOC104084928, LOC104085015, LOC104085053, LOC104085160, LOC104085199, LOC104085264, LOC104085304, LOC104085340, LOC104085355, LOC104085374, LOC104085418, LOC104085420, LOC104085424, LOC104085427, LOC104085429,
LOC104085431, LOC104085434, LOC104085438, LOC104085526, LOC104085564, LOC104085568, LOC104085608, LOC104085694, LOC104085710, LOC104085772, LOC104085809, LOC104085848, LOC104085880, LOC104085882, LOC104085968, LOC104086002, LOC104086050, LOC104086080, LOC104086100, LOC104086169, LOC104086173, LOC104086240, LOC104086294, LOC104086323, LOC104086328,
LOC104086336, LOC104086347, LOC104086404, LOC104086515, LOC104086604, LOC104086617, LOC104086690, LOC104086715, LOC104086741, LOC104086742, LOC104086766, LOC104086910, LOC104086979, LOC104086981, LOC104086998, LOC104087005, LOC104087017, LOC104087114, LOC104087210, LOC104087218, LOC104087249, LOC104087338, LOC104087340, LOC104087408, LOC104087486,
LOC104087554, LOC104087556, LOC104087565, LOC104087566, LOC104087618, LOC104087626, LOC104087653, LOC104087658, LOC104087677, LOC104087728, LOC104087744, LOC104087821, LOC104087857, LOC104087881, LOC104087936, LOC104087938, LOC104088014, LOC104088049, LOC104088072, LOC104088099, LOC104088240, LOC104088243, LOC104088248, LOC104088286, LOC104088349,
LOC104088389, LOC104088400, LOC104088403, LOC104088415, LOC104088441, LOC104088445, LOC104088464, LOC104088469, LOC104088494, LOC104088692, LOC104088708, LOC104088788, LOC104088810, LOC104088849, LOC104088881, LOC104088918, LOC104088946, LOC104088958, LOC104088978, LOC104089022, LOC104089027, LOC104089038, LOC104089068, LOC104089119, LOC104089127,
LOC104089154, LOC104089224, LOC104089287, LOC104089342, LOC104089351, LOC104089352, LOC104089479, LOC104089512, LOC104089516, LOC104089557, LOC104089658, LOC104089703, LOC104089719, LOC104089804, LOC104089807, LOC104089866, LOC104089891, LOC104089908, LOC104089911, LOC104089936, LOC104090005, LOC104090093, LOC104090111, LOC104090205, LOC104090227,
LOC104090231, LOC104090240, LOC104090411, LOC104090416, LOC104090436, LOC104090444, LOC104090509, LOC104090534, LOC104090604, LOC104090641, LOC104090701, LOC104090702, LOC104090712, LOC104090713, LOC104090722, LOC104090726, LOC104090769, LOC104090793, LOC104090817, LOC104090909, LOC104090952, LOC104091017, LOC104091034, LOC104091039, LOC104091043,
LOC104091112, LOC104091121, LOC104091128, LOC104091160, LOC104091161, LOC104091173, LOC104091187, LOC104091195, LOC104091246, LOC104091253, LOC104091266, LOC104091311, LOC104091320, LOC104091324, LOC104091331, LOC104091352, LOC104091355, LOC104091449, LOC104091526, LOC104091557, LOC104091571, LOC104091608, LOC104091631, LOC104091654, LOC104091656,
LOC104091657, LOC104091693, LOC104091696, LOC104091714, LOC104091722, LOC104091734, LOC104091737, LOC104091744, LOC104091793, LOC104091821, LOC104091826, LOC104091846, LOC104091903, LOC104091971, LOC104092021, LOC104092051, LOC104092120, LOC104092136, LOC104092143, LOC104092177, LOC104092223, LOC104092237, LOC104092259, LOC104092337, LOC104092377,
LOC104092394, LOC104092408, LOC104092449, LOC104092464, LOC104092468, LOC104092561, LOC104092642, LOC104092661, LOC104092706, LOC104092710, LOC104092722, LOC104092737, LOC104092742, LOC104092957, LOC104092965, LOC104093011, LOC104093038, LOC104093039, LOC104093072, LOC104093100, LOC104093194, LOC104093198, LOC104093211, LOC104093239, LOC104093244,
LOC104093246, LOC104093289, LOC104093304, LOC104093310, LOC104093367, LOC104093434, LOC104093453, LOC104093454, LOC104093460, LOC104093497, LOC104093533, LOC104093607, LOC104093637, LOC104093705, LOC104093757, LOC104093808, LOC104093825, LOC104093846, LOC104093850, LOC104093851, LOC104093859, LOC104093861, LOC104093870, LOC104093871, LOC104093900,
LOC104093935, LOC104093949, LOC104093959, LOC104093986, LOC104094009, LOC104094016, LOC104094019, LOC104094038, LOC104094077, LOC104094090, LOC104094138, LOC104094168, LOC104094227, LOC104094255, LOC104094282, LOC104094330, LOC104094360, LOC104094362, LOC104094406, LOC104094417, LOC104094474, LOC104094484, LOC104094496, LOC104094515, LOC104094560,
LOC104094587, LOC104094678, LOC104094696, LOC104094735, LOC104094779, LOC104094858, LOC104094864, LOC104094915, LOC104094960, LOC104094979, LOC104095014, LOC104095072, LOC104095079, LOC104095092, LOC104095147, LOC104095191, LOC104095276, LOC104095307, LOC104095469, LOC104095482, LOC104095534, LOC104095542, LOC104095546, LOC104095548, LOC104095567,
LOC104095688, LOC104095802, LOC104095814, LOC104095815, LOC104095821, LOC104095853, LOC104095921, LOC104095989, LOC104096001, LOC104096043, LOC104096073, LOC104096089, LOC104096184, LOC104096248, LOC104096258, LOC104096306, LOC104096347, LOC104096352, LOC104096375, LOC104096439, LOC104096448, LOC104096481, LOC104096489, LOC104096502, LOC104096522,
LOC104096563, LOC104096566, LOC104096588, LOC104096600, LOC104096654, LOC104096666, LOC104096824, LOC104096901, LOC104096921, LOC104096957, LOC104096988, LOC104097007, LOC104097028, LOC104097112, LOC104097159, LOC104097160, LOC104097232, LOC104097249, LOC104097294, LOC104097317, LOC104097338, LOC104097348, LOC104097525, LOC104097587, LOC104097606,
LOC104097643, LOC104097665, LOC104097728, LOC104097734, LOC104097741, LOC104097743, LOC104097747, LOC104097775, LOC104097807, LOC104097911, LOC104097976, LOC104098003, LOC104098046, LOC104098104, LOC104098119, LOC104098156, LOC104098258, LOC104098293, LOC104098307, LOC104098309, LOC104098351, LOC104098372, LOC104098425, LOC104098426, LOC104098498,
LOC104098517, LOC104098528, LOC104098553, LOC104098611, LOC104098622, LOC104098627, LOC104098629, LOC104098660, LOC104098685, LOC104098690, LOC104098696, LOC104098707, LOC104098769, LOC104098789, LOC104099040, LOC104099074, LOC104099103, LOC104099158, LOC104099159, LOC104099172, LOC104099196, LOC104099199, LOC104099283, LOC104099296, LOC104099298,
LOC104099334, LOC104099335, LOC104099387, LOC104099410, LOC104099443, LOC104099557, LOC104099575, LOC104099599, LOC104099603, LOC104099609, LOC104099641, LOC104099751, LOC104099814, LOC104099818, LOC104099903, LOC104099916, LOC104099926, LOC104099992, LOC104100024, LOC104100104, LOC104100179, LOC104100189, LOC104100227, LOC104100266, LOC104100282,
LOC104100293, LOC104100319, LOC104100363, LOC104100385, LOC104100396, LOC104100456, LOC104100472, LOC104100502, LOC104100566, LOC104100588, LOC104100656, LOC104100770, LOC104100814, LOC104100839, LOC104100855, LOC104100901, LOC104100917, LOC104100927, LOC104100975, LOC104101022, LOC104101024, LOC104101033, LOC104101152, LOC104101154, LOC104101158,
LOC104101174, LOC104101184, LOC104101190, LOC104101294, LOC104101306, LOC104101342, LOC104101357, LOC104101408, LOC104101437, LOC104101493, LOC104101537, LOC104101572, LOC104101588, LOC104101656, LOC104101658, LOC104101672, LOC104101689, LOC104101691, LOC104101707, LOC104101708, LOC104101712, LOC104101727, LOC104101742, LOC104101808, LOC104101837,
LOC104101874, LOC104101899, LOC104101950, LOC104101970, LOC104102012, LOC104102018, LOC104102033, LOC104102148, LOC104102212, LOC104102217, LOC104102219, LOC104102240, LOC104102243, LOC104102251, LOC104102271, LOC104102373, LOC104102409, LOC104102418, LOC104102518, LOC104102526, LOC104102566, LOC104102574, LOC104102587, LOC104102589, LOC104102594,
LOC104102638, LOC104102651, LOC104102670, LOC104102679, LOC104102681, LOC104102761, LOC104102785, LOC104102826, LOC104102841, LOC104102907, LOC104102987, LOC104102995, LOC104103023, LOC104103083, LOC104103152, LOC104103178, LOC104103268, LOC104103340, LOC104103342, LOC104103374, LOC104103376, LOC104103387, LOC104103439, LOC104103568, LOC104103682,
LOC104103689, LOC104103739, LOC104103760, LOC104103768, LOC104103788, LOC104103841, LOC104103918, LOC104103952, LOC104103966, LOC104104075, LOC104104154, LOC104104257, LOC104104258, LOC104104294, LOC104104442, LOC104104444, LOC104104449, LOC104104511, LOC104104517, LOC104104520, LOC104104524, LOC104104530, LOC104104535, LOC104104536, LOC104104550,
LOC104104594, LOC104104636, LOC104104668, LOC104104694, LOC104104710, LOC104104766, LOC104104809, LOC104104888, LOC104104893, LOC104104919, LOC104104958, LOC104105011, LOC104105035, LOC104105043, LOC104105084, LOC104105128, LOC104105139, LOC104105143, LOC104105270, LOC104105372, LOC104105382, LOC104105440, LOC104105477, LOC104105502, LOC104105505,
LOC104105587, LOC104105598, LOC104105621, LOC104105632, LOC104105637, LOC104105643, LOC104105657, LOC104105672, LOC104105706, LOC104105721, LOC104105727, LOC104105780, LOC104105819, LOC104105864, LOC104105937, LOC104105961, LOC104105999, LOC104106009, LOC104106095, LOC104106133, LOC104106134, LOC104106249, LOC104106271, LOC104106327, LOC104106347,
LOC104106350, LOC104106381, LOC104106401, LOC104106446, LOC104106458, LOC104106491, LOC104106550, LOC104106570, LOC104106592, LOC104106611, LOC104106629, LOC104106733, LOC104106758, LOC104106784, LOC104106832, LOC104106874, LOC104106950, LOC104107010, LOC104107069, LOC104107070, LOC104107076, LOC104107128, LOC104107145, LOC104107272, LOC104107296,
LOC104107300, LOC104107365, LOC104107439, LOC104107441, LOC104107479, LOC104107493, LOC104107499, LOC104107506, LOC104107508, LOC104107535, LOC104107563, LOC104107627, LOC104107662, LOC104107667, LOC104107701, LOC104107709, LOC104107779, LOC104107781, LOC104107789, LOC104107817, LOC104107840, LOC104107942, LOC104107978, LOC104107991, LOC104108006,
LOC104108074, LOC104108086, LOC104108139, LOC104108164, LOC104108173, LOC104108217, LOC104108218, LOC104108223, LOC104108263, LOC104108309, LOC104108452, LOC104108464, LOC104108524, LOC104108595, LOC104108676, LOC104108704, LOC104108731, LOC104108751, LOC104108766, LOC104108780, LOC104108795, LOC104108837, LOC104108859, LOC104108869, LOC104108876,
LOC104108931, LOC104108990, LOC104109002, LOC104109024, LOC104109026, LOC104109054, LOC104109098, LOC104109100, LOC104109142, LOC104109146, LOC104109159, LOC104109208, LOC104109229, LOC104109235, LOC104109244, LOC104109326, LOC104109425, LOC104109501, LOC104109544, LOC104109568, LOC104109589, LOC104109624, LOC104109629, LOC104109640, LOC104109696,
LOC104109705, LOC104109767, LOC104109778, LOC104109786, LOC104109820, LOC104109856, LOC104109913, LOC104109941, LOC104109957, LOC104109986, LOC104109991, LOC104110020, LOC104110089, LOC104110099, LOC104110110, LOC104110153, LOC104110252, LOC104110256, LOC104110283, LOC104110295, LOC104110300, LOC104110331, LOC104110434, LOC104110456, LOC104110490,
LOC104110535, LOC104110552, LOC104110556, LOC104110602, LOC104110642, LOC104110651, LOC104110736, LOC104110754, LOC104110757, LOC104110796, LOC104110961, LOC104110983, LOC104110990, LOC104110993, LOC104111008, LOC104111022, LOC104111023, LOC104111047, LOC104111128, LOC104111281, LOC104111289, LOC104111319, LOC104111343, LOC104111449, LOC104111539,
LOC104111654, LOC104111657, LOC104111682, LOC104111706, LOC104111727, LOC104111728, LOC104111752, LOC104111763, LOC104111783, LOC104111824, LOC104111883, LOC104111897, LOC104111957, LOC104111971, LOC104112129, LOC104112134, LOC104112182, LOC104112223, LOC104112310, LOC104112311, LOC104112317, LOC104112349, LOC104112382, LOC104112405, LOC104112406,
LOC104112460, LOC104112508, LOC104112583, LOC104112612, LOC104112626, LOC104112687, LOC104112699, LOC104112743, LOC104112759, LOC104112783, LOC104112804, LOC104112817, LOC104112833, LOC104112855, LOC104112927, LOC104112988, LOC104113014, LOC104113024, LOC104113053, LOC104113055, LOC104113111, LOC104113116, LOC104113123, LOC104113149, LOC104113179,
LOC104113210, LOC104113286, LOC104113289, LOC104113319, LOC104113323, LOC104113363, LOC104113387, LOC104113442, LOC104113464, LOC104113466, LOC104113630, LOC104113668, LOC104113735, LOC104113787, LOC104113821, LOC104113865, LOC104113979, LOC104114019, LOC104114037, LOC104114055, LOC104114057, LOC104114086, LOC104114093, LOC104114158, LOC104114166,
LOC104114173, LOC104114179, LOC104114234, LOC104114274, LOC104114286, LOC104114336, LOC104114346, LOC104114348, LOC104114354, LOC104114405, LOC104114447, LOC104114474, LOC104114491, LOC104114494, LOC104114549, LOC104114579, LOC104114625, LOC104114644, LOC104114681, LOC104114683, LOC104114746, LOC104114824, LOC104114827, LOC104114835, LOC104114843,
LOC104114883, LOC104114958, LOC104114960, LOC104114970, LOC104115022, LOC104115123, LOC104115143, LOC104115160, LOC104115278, LOC104115285, LOC104115307, LOC104115332, LOC104115355, LOC104115381, LOC104115388, LOC104115445, LOC104115488, LOC104115490, LOC104115517, LOC104115545, LOC104115559, LOC104115635, LOC104115643, LOC104115674, LOC104115718,
LOC104115727, LOC104115734, LOC104115762, LOC104115803, LOC104115828, LOC104115839, LOC104115873, LOC104115878, LOC104115999, LOC104116059, LOC104116168, LOC104116190, LOC104116215, LOC104116222, LOC104116239, LOC104116267, LOC104116268, LOC104116275, LOC104116288, LOC104116303, LOC104116361, LOC104116428, LOC104116449, LOC104116485, LOC104116557,
LOC104116558, LOC104116567, LOC104116571, LOC104116575, LOC104116589, LOC104116632, LOC104116652, LOC104116831, LOC104116854, LOC104116869, LOC104116888, LOC104116901, LOC104116937, LOC104116940, LOC104116941, LOC104116985, LOC104117030, LOC104117056, LOC104117086, LOC104117112, LOC104117190, LOC104117245, LOC104117270, LOC104117275, LOC104117292,
LOC104117303, LOC104117323, LOC104117397, LOC104117448, LOC104117459, LOC104117521, LOC104117601, LOC104117614, LOC104117640, LOC104117694, LOC104117712, LOC104117726, LOC104117796, LOC104117816, LOC104118017, LOC104118089, LOC104118094, LOC104118109, LOC104118124, LOC104118162, LOC104118193, LOC104118218, LOC104118234, LOC104118281, LOC104118284,
LOC104118348, LOC104118350, LOC104118417, LOC104118460, LOC104118492, LOC104118498, LOC104118534, LOC104118542, LOC104118717, LOC104118721, LOC104118733, LOC104118788, LOC104118848, LOC104118861, LOC104118888, LOC104118920, LOC104118921, LOC104118991, LOC104119012, LOC104119023, LOC104119025, LOC104119034, LOC104119042, LOC104119140, LOC104119236,
LOC104119294, LOC104119316, LOC104119378, LOC104119384, LOC104119394, LOC104119524, LOC104119544, LOC104119644, LOC104119648, LOC104119654, LOC104119671, LOC104119800, LOC104119972, LOC104120030, LOC104120081, LOC104120192, LOC104120338, LOC104120410, LOC104120511, LOC104120523, LOC104120770, LOC104120797, LOC104120810, LOC104120843, LOC104120860,
LOC104120904, LOC104120925, LOC104120972, LOC104120979, LOC104120990, LOC104120992, LOC104121014, LOC104121062, LOC104121067, LOC104121136, LOC104121165, LOC104121201, LOC104121230, LOC104121238, LOC104121261, LOC104121287, LOC104121304, LOC104121341, LOC104121418, LOC104121440, LOC104121474, LOC104121477, LOC104121481, LOC104121589, LOC104121596,
LOC104121638, LOC104121683, LOC104121692, LOC104121699, TRNAC-GCA, TRNAD-GUC, TRNAG-GCC, TRNAL-CAG, TRNAM-CAU, TRNAP-AGG, TRNAP-CGG, TRNAP-UGG, TRNAR-CCU, TRNAV-UAC
